Carbohydrate-active enzymes of one genome, by CAZy family (locus or protein name [GenBank protein]).
Glycoside Hydrolases (GH) in 121 proteins; GlycosylTransferases (GT) in 61 proteins; Polysaccharide Lyases (PL) in 11 proteins; Carbohydrate Esterases (CE) in 21 proteins; Carbohydrate-Binding Modules (CBM) in 47 proteins

GH1
  MF628_004506 [URJ44758.1]
  MF628_004158 [URJ44433.1]
  MF628_000075 [URJ45618.1]
  MF628_005253 [URJ45436.1]
  MF628_003555 [URJ43893.1]
  MF628_003432 [URJ43789.1]
  MF628_005022 [URJ45230.2]
  MF628_003836 [URJ44151.1]
  MF628_002754 [URJ48173.1]
  MF628_003723 [URJ44052.1]
  MF628_000687 [URJ46180.1]
  MF628_003823 [URJ48214.1]
GH2
  MF628_002309 [URJ47631.1]
  MF628_001841 [URJ47228.1]
  MF628_000538 [URJ46045.1]
  MF628_002816 [URJ43219.1]
GH3
  MF628_002233 (BglX) [URJ48148.1]
GH3+CBM6
  MF628_002916 [URJ43315.1]
GH4
  MF628_001417 [URJ46844.1]
  MF628_003800 [URJ44118.1]
GH5
  MF628_001844 [URJ47231.1]
  MF628_003321 [URJ43685.1]
  MF628_004065 [URJ44351.1]
GH5+CBM3
  MF628_004029 [URJ44318.2]
GH5+CBM46
  MF628_002593 [URJ47877.1]
GH6+CBM3
  MF628_001416 [URJ46843.1]
GH10
  MF628_002644 [URJ47923.1]
GH11
  MF628_001442 [URJ46865.1]
GH13
  MF628_005374 [URJ45535.1]
  MF628_001833 (TreC) [URJ47222.1]
  MF628_005233 [URJ45419.1]
  MF628_002820 [URJ43223.1]
  MF628_002101 [URJ47465.1]
GH14+CBM25+GH13
  MF628_002777 [URJ43184.1]
GH16
  MF628_003320 [URJ48190.1]
GH18
  MF628_000838 [URJ46315.1]
  MF628_002128 [URJ47490.1]
  MF628_003519 [URJ43875.1]
GH23
  MF628_000713 [URJ46203.1]
  MF628_004383 [URJ44642.1]
  MF628_005268 [URJ48299.1]
GH25
  MF628_004461 [URJ44715.1]
  MF628_004970 [URJ45185.1]
  MF628_001315 [URJ46749.1]
GH26
  MF628_004471 [URJ44725.1]
  MF628_001283 [URJ46718.1]
  MF628_002076 [URJ47441.1]
GH27
  MF628_000090 [URJ45631.1]
GH28
  MF628_004455 [URJ44709.1]
GH30
  MF628_001815 [URJ47205.1]
  MF628_001482 [URJ46902.1]
GH31
  MF628_000522 (YicI) [URJ46031.1]
GH32
  MF628_001851 [URJ47238.1]
  MF628_002632 [URJ47911.1]
  MF628_001747 [URJ47139.1]
  MF628_000845 [URJ46321.2]
  MF628_002256 [URJ47581.1]
  MF628_003326 [URJ43690.1]
GH35
  MF628_001845 [URJ47232.1]
GH36
  MF628_005196 [URJ45388.1]
  MF628_002630 [URJ47909.1]
  MF628_005391 [URJ45551.1]
  MF628_001901 [URJ47284.1]
  MF628_001721 [URJ47120.1]
GH42
  MF628_001796 [URJ47186.1]
  MF628_005352 [URJ45513.1]
  MF628_004522 [URJ48249.2]
  MF628_000484 [URJ45996.1]
GH43
  MF628_001602 [URJ47011.1]
  MF628_000554 [URJ46060.1]
  MF628_000555 [URJ48058.1]
  MF628_002756 [URJ48028.1]
  MF628_002248 [URJ47574.1]
GH43+CBM13
  MF628_000841 [URJ46317.1]
GH43+CBM22+CBM91
  MF628_000049 [URJ45593.1]
GH43+CBM6+CBM36
  MF628_000050 [URJ45594.1]
GH43+CBM91
  MF628_004458 [URJ44712.1]
GH44+CBM35+GH26+CBM3
  MF628_003124 [URJ43518.1]
GH46
  MF628_004118 [URJ44398.1]
GH48+CBM3
  MF628_000020 [URJ48029.1]
GH51
  MF628_002323 [URJ47645.1]
  MF628_002221 [URJ48146.1]
  MF628_004614 [URJ44852.1]
  MF628_002221 [WDZ64150.1]
GH52
  MF628_002779 [URJ43186.1]
GH53
  MF628_004523 [URJ44774.1]
GH55
  MF628_004692 (fragment) [URJ44926.1]
GH65
  MF628_002291 [URJ47613.1]
GH67
  MF628_002778 [URJ43185.1]
GH68
  MF628_001748 [URJ47140.1]
GH74+CBM3
  MF628_005110 [URJ45307.1]
GH81+CBM56
  MF628_003360 [URJ43721.1]
GH84
  MF628_002200 [URJ47532.1]
GH88
  MF628_000204 [URJ45736.1]
GH94
  MF628_002234 [URJ48149.1]
GH95
  MF628_003431 [URJ43788.1]
GH105
  MF628_001565 [URJ46980.1]
  MF628_001689 [URJ48114.1]
  MF628_002763 [URJ43171.1]
GH112
  MF628_001564 (GnpA) [URJ46979.1]
GH115
  MF628_004496 [URJ44748.1]
GH127
  MF628_002320 [URJ47642.1]
GH130
  MF628_002830 [URJ43233.1]
  MF628_002835 [URJ43238.1]
GH140
  MF628_003730 [URJ44058.1]
  MF628_004508 [URJ44760.1]
GH146
  MF628_002314 [URJ47636.1]
  MF628_001435 (fragment) [URJ48099.2]
GH161
  MF628_003837 [URJ44152.1]
GT1
  MF628_003327 [URJ43691.1]
  MF628_003338 [URJ43702.1]
GT2
  MF628_002331 [URJ47653.1]
  MF628_003812 [URJ44129.1]
  MF628_003809 [URJ44126.1]
  MF628_003158 (fragment) [URJ43548.1]
  MF628_001296 [URJ46731.1]
  MF628_003698 [URJ44027.1]
  MF628_003110 [URJ43504.1]
  MF628_003159 [URJ43549.1]
  MF628_003143 [URJ43535.1]
  MF628_003416 [URJ43773.1]
  MF628_003417 [URJ43774.1]
  MF628_003109 [URJ48185.1]
  MF628_000756 [URJ46245.1]
  MF628_002214 [URJ47544.1]
  MF628_001045 [URJ46502.1]
  MF628_003694 [URJ44023.1]
  MF628_003711 [URJ44040.1]
  MF628_003734 [URJ44061.1]
  MF628_000757 [URJ46246.1]
  MF628_003780 [URJ44102.1]
  MF628_001984 [URJ47355.1]
  MF628_003695 [URJ44024.1]
  MF628_003710 [URJ44039.1]
  MF628_003735 [URJ44062.1]
  MF628_003696 [URJ44025.1]
  MF628_001291 [URJ46726.1]
GT2+GT2
  MF628_003150 [URJ48188.1]
GT4
  MF628_003715 [URJ44044.1]
  MF628_003733 [URJ44060.1]
  MF628_001271 [URJ46707.1]
  MF628_003811 [URJ44128.1]
  MF628_000100 [URJ45641.1]
  MF628_001288 [URJ46723.1]
  MF628_001272 [URJ48091.1]
  MF628_004784 (BshA) [URJ45015.1]
  MF628_001289 [URJ46724.1]
  MF628_000533 [URJ46041.1]
  MF628_001290 [URJ46725.1]
  MF628_000588 [URJ46092.1]
  MF628_003705 [URJ44034.1]
  MF628_003690 [URJ44019.1]
GT5
  MF628_005090 (GlgA) [URJ45288.1]
GT26
  MF628_001294 [URJ46729.1]
  MF628_001270 [URJ46706.1]
  MF628_003049 [URJ43445.1]
GT28
  MF628_001879 [URJ47264.1]
  MF628_001933 [URJ48135.2]
  MF628_001047 [URJ46504.1]
  MF628_004415 (MurG) [URJ44672.1]
GT35
  MF628_000249 [URJ45777.1]
GT51
  MF628_002422 [URJ48155.1]
  MF628_004901 [URJ45120.1]
  MF628_004552 [URJ44797.1]
  MF628_004599 [URJ44838.1]
GT119
  MF628_004414 (SpovE) [URJ44671.1]
  MF628_004563 [URJ44807.1]
  MF628_003014 [URJ43412.1]
GT121
  MF628_08090 [WDZ63993.1]
GTnc
  MF628_003151 [URJ43541.1]
PL1
  MF628_001025 [URJ46483.1]
  MF628_004057 [URJ44345.1]
PL1+CBM108+CE8
  MF628_003337 [URJ43701.1]
PL3
  MF628_001506 [URJ46926.1]
PL9
  MF628_004262 [URJ44530.1]
  MF628_002765 [URJ43173.1]
PL10
  MF628_000731 (PelA) [URJ46221.1]
PL11
  MF628_001432 [URJ46858.1]
  MF628_001477 [URJ48103.2]
PL33
  MF628_000206 [URJ45738.1]
CE2
  MF628_003774 [URJ44096.1]
CE4
  MF628_003964 [URJ44258.1]
  MF628_000654 [URJ46152.1]
  MF628_005096 [URJ45294.1]
  MF628_003241 (PdaB) [URJ43626.1]
  MF628_001212 [URJ46655.1]
  MF628_002100 (PdaA) [URJ47464.1]
  MF628_002762 [URJ43170.1]
  MF628_004722 [URJ44955.1]
  MF628_000377 [URJ45891.1]
CE4+CBM36
  MF628_001376 [URJ46804.1]
CE7
  MF628_002836 [URJ43239.1]
  MF628_004032 [URJ44321.1]
CE8
  MF628_004457 [URJ44711.1]
CE9
  MF628_003748 (NagA) [URJ44071.1]
CE12
  MF628_004449 [URJ44704.1]
  MF628_001690 [URJ48115.1]
  MF628_001069 [URJ46524.1]
  MF628_000136 [URJ45673.1]
CE14
  MF628_004783 (Bshb1) [URJ45014.1]
CBM12+GH23
  MF628_005262 [URJ45444.1]
CBM22+CBM22+GH10
  MF628_002809 [URJ43212.1]
CBM25+GH13
  MF628_005367 [URJ45528.1]
CBM26
  MF628_005221 [URJ45409.1]
CBM32
  MF628_001824 [URJ47213.1]
CBM32+CBM13+GH5
  MF628_005346 [URJ45509.1]
CBM34+GH13
  MF628_002091 [URJ47455.1]
CBM35+CBM35+GH26
  MF628_001895 [URJ48129.1]
CBM48+GH13
  MF628_005089 (GlgB) [URJ45287.1]
CBM48+GH13+CBM41
  MF628_003993 (PulA) [URJ44284.1]
CBM50
  MF628_002585 [URJ47870.1]
  MF628_005095 [URJ45293.1]
  MF628_001328 [URJ46762.1]
  MF628_000902 [URJ46373.1]
  MF628_005037 [URJ48277.1]
  MF628_001338 [URJ46772.1]
  MF628_003068 [URJ43464.1]
CBM50+CBM50
  MF628_003885 [URJ44195.1]
  MF628_000647 [URJ46146.1]
CBM54
  MF628_005015 [URJ45224.1]
  MF628_001480 [URJ46900.1]
CBM63
  MF628_004288 [URJ44554.1]
CBM66+CBM66+CBM38+GH32+CBM66
  MF628_000851 (fragment) [URJ46327.1]
CBM66+CBM66+GH32+CBM66
  MF628_001429 [URJ46855.1]
CBM66+PL1
  MF628_002301 [URJ47623.1]
CBMnc
  MF628_000561 [URJ46066.3]

Together, these records describe Paenibacillus polymyxa R 5.31.